Pathway: Ribosome biogenesis in eukaryotes - Sinomonas puerhi
KEGG pathway spue03008
Organism: Sinomonas puerhi (Prokaryotes > Bacteria > Actinomycetota > Sinomonas)
The steps and any description are KEGG's general ones. This genome's genes are matched to them by orthology.
Class: Genetic Information Processing > Translation

[Genes]
- rnc (AB5L97_11110): (GenBank) ribonuclease III [K03685; EC 3.1.26.3]
- orn (AB5L97_10740): (GenBank) oligoribonuclease [K13288; EC 3.1.-.-]
